OMERI04G17100 targets (part 5 of 6)
Oryza meridionalis, PlantRegMap

Method: promoter scan with the factor's binding motif, no further support

Genes with the motif in their promoter, continued:
OMERI07G08320, OMERI07G08330, OMERI07G08340, OMERI07G08350, OMERI07G08360, OMERI07G08410, OMERI07G08420, OMERI07G08430, OMERI07G08510, OMERI07G08530, OMERI07G08590, OMERI07G08610, OMERI07G08620, OMERI07G08630, OMERI07G08720, OMERI07G08730, OMERI07G08770, OMERI07G08780, OMERI07G08790, OMERI07G08810, OMERI07G08870, OMERI07G08890, OMERI07G08900, OMERI07G08950, OMERI07G08970,
OMERI07G08980, OMERI07G08990, OMERI07G09000, OMERI07G09020, OMERI07G09030, OMERI07G09070, OMERI07G09080, OMERI07G09110, OMERI07G09170, OMERI07G09230, OMERI07G09250, OMERI07G09260, OMERI07G09270, OMERI07G09290, OMERI07G09310, OMERI07G09350, OMERI07G09360, OMERI07G09370, OMERI07G09480, OMERI07G09510, OMERI07G09530, OMERI07G09550, OMERI07G09600, OMERI07G09610, OMERI07G09620,
OMERI07G09630, OMERI07G09640, OMERI07G09650, OMERI07G09660, OMERI07G09690, OMERI07G09700, OMERI07G09720, OMERI07G09730, OMERI07G09770, OMERI07G09780, OMERI07G09800, OMERI07G09810, OMERI07G09820, OMERI07G09870, OMERI07G09910, OMERI07G09920, OMERI07G09940, OMERI07G09980, OMERI07G09990, OMERI07G10080, OMERI07G10140, OMERI07G10150, OMERI07G10160, OMERI07G10180, OMERI07G10190,
OMERI07G10230, OMERI07G10260, OMERI07G10270, OMERI07G10330, OMERI07G10350, OMERI07G10370, OMERI07G10380, OMERI07G10390, OMERI07G10400, OMERI07G10480, OMERI07G10490, OMERI07G10510, OMERI07G10520, OMERI07G10540, OMERI07G10570, OMERI07G10580, OMERI07G10620, OMERI07G10630, OMERI07G10640, OMERI07G10650, OMERI07G10660, OMERI07G10690, OMERI07G10750, OMERI07G10760, OMERI07G10800,
OMERI07G10830, OMERI07G10870, OMERI07G10940, OMERI07G10960, OMERI07G10990, OMERI07G11010, OMERI07G11130, OMERI07G11240, OMERI07G11250, OMERI07G11260, OMERI07G11280, OMERI07G11330, OMERI07G11340, OMERI07G11350, OMERI07G11360, OMERI07G11390, OMERI07G11430, OMERI07G11440, OMERI07G11460, OMERI07G11500, OMERI07G11510, OMERI07G11560, OMERI07G11600, OMERI07G11720, OMERI07G11770,
OMERI07G11790, OMERI07G11810, OMERI07G11820, OMERI07G11840, OMERI07G11910, OMERI07G11950, OMERI07G11960, OMERI07G11980, OMERI07G11990, OMERI07G12000, OMERI07G12040, OMERI07G12060, OMERI07G12070, OMERI07G12080, OMERI07G12190, OMERI07G12220, OMERI07G12230, OMERI07G12260, OMERI07G12270, OMERI07G12280, OMERI07G12400, OMERI07G12410, OMERI07G12450, OMERI07G12470, OMERI07G12520,
OMERI07G12530, OMERI07G12540, OMERI07G12600, OMERI07G12610, OMERI07G12660, OMERI07G12670, OMERI07G12730, OMERI07G12760, OMERI07G12770, OMERI07G12780, OMERI07G12800, OMERI07G12830, OMERI07G12840, OMERI07G12850, OMERI07G12870, OMERI07G12920, OMERI07G12960, OMERI07G12980, OMERI07G13000, OMERI07G13020, OMERI07G13070, OMERI07G13090, OMERI07G13110, OMERI07G13120, OMERI07G13130,
OMERI07G13180, OMERI07G13200, OMERI07G13210, OMERI07G13230, OMERI07G13270, OMERI07G13310, OMERI07G13360, OMERI07G13380, OMERI07G13400, OMERI07G13410, OMERI07G13460, OMERI07G13490, OMERI07G13530, OMERI07G13620, OMERI07G13630, OMERI07G13700, OMERI07G13730, OMERI07G13770, OMERI07G13810, OMERI07G13840, OMERI07G13850, OMERI07G13920, OMERI07G13960, OMERI07G13970, OMERI07G13990,
OMERI07G14000, OMERI07G14010, OMERI07G14030, OMERI07G14090, OMERI07G14130, OMERI07G14140, OMERI07G14160, OMERI07G14170, OMERI07G14180, OMERI07G14200, OMERI07G14280, OMERI07G14320, OMERI07G14370, OMERI07G14410, OMERI07G14420, OMERI07G14440, OMERI07G14460, OMERI07G14500, OMERI07G14510, OMERI07G14530, OMERI07G14580, OMERI07G14610, OMERI07G14630, OMERI07G14650, OMERI07G14680,
OMERI07G14730, OMERI07G14760, OMERI07G14770, OMERI07G14780, OMERI07G14810, OMERI07G14830, OMERI07G14860, OMERI07G14870, OMERI07G14900, OMERI07G14910, OMERI07G14940, OMERI07G14950, OMERI07G15070, OMERI07G15080, OMERI07G15090, OMERI07G15110, OMERI07G15120, OMERI07G15150, OMERI07G15160, OMERI07G15180, OMERI07G15190, OMERI07G15200, OMERI07G15210, OMERI07G15240, OMERI07G15290,
OMERI07G15310, OMERI07G15320, OMERI07G15330, OMERI07G15350, OMERI07G15380, OMERI07G15410, OMERI07G15450, OMERI07G15500, OMERI07G15510, OMERI07G15530, OMERI07G15540, OMERI07G15590, OMERI07G15690, OMERI07G15700, OMERI07G15720, OMERI07G15750, OMERI07G15760, OMERI07G15780, OMERI07G15800, OMERI07G15850, OMERI07G15890, OMERI07G15910, OMERI07G15950, OMERI07G15990, OMERI07G16000,
OMERI07G16020, OMERI07G16030, OMERI07G16080, OMERI07G16090, OMERI07G16130, OMERI07G16150, OMERI07G16170, OMERI07G16190, OMERI07G16250, OMERI07G16260, OMERI07G16280, OMERI07G16300, OMERI07G16390, OMERI07G16450, OMERI07G16470, OMERI07G16510, OMERI07G16520, OMERI07G16540, OMERI07G16580, OMERI07G16590, OMERI07G16640, OMERI07G16650, OMERI07G16660, OMERI07G16720, OMERI07G16770,
OMERI07G16780, OMERI07G16850, OMERI07G16910, OMERI07G16950, OMERI07G16960, OMERI07G17000, OMERI07G17020, OMERI07G17030, OMERI07G17040, OMERI07G17070, OMERI07G17080, OMERI07G17090, OMERI07G17110, OMERI07G17150, OMERI07G17200, OMERI07G17230, OMERI07G17240, OMERI07G17250, OMERI07G17280, OMERI07G17290, OMERI07G17300, OMERI07G17320, OMERI07G17330, OMERI07G17340, OMERI07G17360,
OMERI07G17410, OMERI07G17480, OMERI07G17510, OMERI07G17520, OMERI07G17530, OMERI07G17570, OMERI07G17580, OMERI07G17590, OMERI07G17600, OMERI07G17620, OMERI07G17640, OMERI07G17650, OMERI07G17660, OMERI07G17690, OMERI07G17750, OMERI07G17830, OMERI07G17900, OMERI07G17910, OMERI07G17950, OMERI07G17980, OMERI07G18020, OMERI07G18050, OMERI07G18070, OMERI07G18080, OMERI07G18110,
OMERI07G18150, OMERI07G18170, OMERI07G18180, OMERI07G18200, OMERI07G18240, OMERI07G18260, OMERI07G18280, OMERI07G18290, OMERI07G18300, OMERI07G18310, OMERI07G18320, OMERI07G18360, OMERI07G18380, OMERI07G18420, OMERI07G18480, OMERI07G18490, OMERI07G18550, OMERI07G18560, OMERI07G18600, OMERI07G18610, OMERI07G18620, OMERI07G18630, OMERI07G18640, OMERI07G18650, OMERI07G18660,
OMERI07G18670, OMERI07G18700, OMERI07G18730, OMERI07G18750, OMERI07G18760, OMERI07G18800, OMERI07G18810, OMERI07G18830, OMERI07G18870, OMERI07G18880, OMERI07G18890, OMERI07G18900, OMERI07G18930, OMERI07G18940, OMERI07G18960, OMERI07G19080, OMERI07G19100, OMERI07G19110, OMERI07G19140, OMERI07G19160, OMERI07G19170, OMERI07G19180, OMERI07G19190, OMERI07G19210, OMERI07G19220,
OMERI07G19230, OMERI07G19240, OMERI07G19250, OMERI07G19290, OMERI07G19300, OMERI07G19310, OMERI07G19350, OMERI07G19370, OMERI07G19400, OMERI07G19410, OMERI07G19550, OMERI07G19580, OMERI07G19600, OMERI07G19610, OMERI07G19620, OMERI07G19630, OMERI07G19640, OMERI07G19650, OMERI07G19660, OMERI07G19690, OMERI07G19710, OMERI07G19740, OMERI07G19750, OMERI07G19760, OMERI07G19770,
OMERI07G19780, OMERI07G19790, OMERI07G19840, OMERI07G19880, OMERI07G19890, OMERI07G19910, OMERI07G19920, OMERI07G19940, OMERI07G19950, OMERI07G19960, OMERI07G19980, OMERI07G20040, OMERI07G20050, OMERI07G20060, OMERI07G20070, OMERI07G20080, OMERI07G20090, OMERI07G20110, OMERI07G20150, OMERI07G20170, OMERI07G20190, OMERI07G20210, OMERI07G20220, OMERI07G20250, OMERI07G20270,
OMERI07G20290, OMERI07G20310, OMERI07G20330, OMERI07G20360, OMERI07G20370, OMERI07G20380, OMERI07G20390, OMERI07G20400, OMERI07G20410, OMERI07G20430, OMERI07G20440, OMERI07G20450, OMERI07G20460, OMERI07G20470, OMERI07G20490, OMERI07G20560, OMERI07G20570, OMERI07G20580, OMERI07G20590, OMERI07G20600, OMERI07G20620, OMERI07G20650, OMERI07G20690, OMERI07G20700, OMERI07G20720,
OMERI07G20740, OMERI07G20790, OMERI07G20800, OMERI07G20830, OMERI07G20890, OMERI07G20940, OMERI07G21040, OMERI07G21060, OMERI07G21070, OMERI07G21080, OMERI07G21190, OMERI07G21200, OMERI07G21210, OMERI07G21220, OMERI07G21250, OMERI07G21270, OMERI07G21300, OMERI07G21310, OMERI07G21360, OMERI07G21430, OMERI07G21440, OMERI07G21460, OMERI07G21480, OMERI07G21490, OMERI07G21540,
OMERI07G21570, OMERI07G21580, OMERI07G21590, OMERI07G21600, OMERI07G21620, OMERI07G21630, OMERI07G21640, OMERI07G21650, OMERI07G21660, OMERI07G21680, OMERI07G21720, OMERI07G21760, OMERI07G21840, OMERI07G21890, OMERI07G21920, OMERI07G21950, OMERI07G22010, OMERI07G22040, OMERI07G22070, OMERI07G22130, OMERI07G22160, OMERI07G22240, OMERI07G22310, OMERI07G22360, OMERI07G22370,
OMERI07G22380, OMERI07G22400, OMERI07G22410, OMERI07G22440, OMERI07G22460, OMERI07G22470, OMERI07G22530, OMERI07G22600, OMERI07G22630, OMERI07G22640, OMERI07G22650, OMERI07G22660, OMERI07G22670, OMERI07G22700, OMERI07G22720, OMERI07G22770, OMERI07G22780, OMERI07G22820, OMERI07G22860, OMERI07G22900, OMERI07G22910, OMERI07G22930, OMERI07G22980, OMERI07G22990, OMERI07G23030,
OMERI07G23070, OMERI07G23080, OMERI07G23140, OMERI07G23190, OMERI07G23220, OMERI07G23280, OMERI07G23340, OMERI07G23350, OMERI07G23380, OMERI07G23390, OMERI07G23420, OMERI07G23430, OMERI07G23440, OMERI07G23460, OMERI07G23470, OMERI07G23480, OMERI07G23490, OMERI07G23520, OMERI07G23530, OMERI07G23620, OMERI07G23650, OMERI07G23720, OMERI07G23730, OMERI07G23780, OMERI07G23790,
OMERI07G23800, OMERI07G23820, OMERI07G23850, OMERI07G23860, OMERI08G00010, OMERI08G00050, OMERI08G00060, OMERI08G00090, OMERI08G00140, OMERI08G00150, OMERI08G00160, OMERI08G00200, OMERI08G00210, OMERI08G00240, OMERI08G00260, OMERI08G00290, OMERI08G00300, OMERI08G00310, OMERI08G00320, OMERI08G00370, OMERI08G00410, OMERI08G00420, OMERI08G00450, OMERI08G00460, OMERI08G00480,
OMERI08G00490, OMERI08G00520, OMERI08G00550, OMERI08G00560, OMERI08G00610, OMERI08G00640, OMERI08G00790, OMERI08G00880, OMERI08G00900, OMERI08G00920, OMERI08G00940, OMERI08G00970, OMERI08G01000, OMERI08G01020, OMERI08G01040, OMERI08G01060, OMERI08G01120, OMERI08G01180, OMERI08G01190, OMERI08G01200, OMERI08G01240, OMERI08G01250, OMERI08G01260, OMERI08G01270, OMERI08G01330,
OMERI08G01350, OMERI08G01400, OMERI08G01410, OMERI08G01480, OMERI08G01490, OMERI08G01510, OMERI08G01520, OMERI08G01540, OMERI08G01590, OMERI08G01650, OMERI08G01670, OMERI08G01710, OMERI08G01830, OMERI08G01840, OMERI08G01870, OMERI08G01880, OMERI08G01890, OMERI08G01920, OMERI08G01940, OMERI08G01950, OMERI08G01960, OMERI08G02030, OMERI08G02080, OMERI08G02090, OMERI08G02120,
OMERI08G02150, OMERI08G02190, OMERI08G02200, OMERI08G02240, OMERI08G02270, OMERI08G02280, OMERI08G02290, OMERI08G02300, OMERI08G02310, OMERI08G02330, OMERI08G02350, OMERI08G02390, OMERI08G02440, OMERI08G02450, OMERI08G02480, OMERI08G02490, OMERI08G02500, OMERI08G02530, OMERI08G02550, OMERI08G02560, OMERI08G02570, OMERI08G02580, OMERI08G02590, OMERI08G02600, OMERI08G02620,
OMERI08G02630, OMERI08G02640, OMERI08G02660, OMERI08G02670, OMERI08G02690, OMERI08G02710, OMERI08G02720, OMERI08G02740, OMERI08G02750, OMERI08G02760, OMERI08G02770, OMERI08G02810, OMERI08G02840, OMERI08G02850, OMERI08G02870, OMERI08G02930, OMERI08G02940, OMERI08G02970, OMERI08G02990, OMERI08G03010, OMERI08G03110, OMERI08G03120, OMERI08G03150, OMERI08G03160, OMERI08G03170,
OMERI08G03260, OMERI08G03290, OMERI08G03320, OMERI08G03340, OMERI08G03350, OMERI08G03390, OMERI08G03430, OMERI08G03520, OMERI08G03560, OMERI08G03570, OMERI08G03580, OMERI08G03610, OMERI08G03630, OMERI08G03670, OMERI08G03760, OMERI08G03800, OMERI08G03810, OMERI08G03820, OMERI08G03840, OMERI08G03940, OMERI08G03960, OMERI08G03970, OMERI08G03980, OMERI08G04080, OMERI08G04090,
OMERI08G04130, OMERI08G04170, OMERI08G04190, OMERI08G04280, OMERI08G04290, OMERI08G04380, OMERI08G04420, OMERI08G04440, OMERI08G04450, OMERI08G04480, OMERI08G04500, OMERI08G04530, OMERI08G04630, OMERI08G04690, OMERI08G04720, OMERI08G04730, OMERI08G04740, OMERI08G04750, OMERI08G04760, OMERI08G04770, OMERI08G04790, OMERI08G04850, OMERI08G04880, OMERI08G04890, OMERI08G04940,
OMERI08G04950, OMERI08G04960, OMERI08G05060, OMERI08G05070, OMERI08G05110, OMERI08G05120, OMERI08G05240, OMERI08G05270, OMERI08G05280, OMERI08G05310, OMERI08G05360, OMERI08G05370, OMERI08G05380, OMERI08G05430, OMERI08G05450, OMERI08G05490, OMERI08G05520, OMERI08G05530, OMERI08G05540, OMERI08G05580, OMERI08G05600, OMERI08G05630, OMERI08G05670, OMERI08G05700, OMERI08G05710,
OMERI08G05720, OMERI08G05770, OMERI08G05800, OMERI08G05810, OMERI08G05820, OMERI08G05860, OMERI08G05880, OMERI08G05930, OMERI08G05950, OMERI08G06000, OMERI08G06010, OMERI08G06060, OMERI08G06090, OMERI08G06440, OMERI08G06460, OMERI08G06470, OMERI08G06490, OMERI08G06500, OMERI08G06560, OMERI08G06610, OMERI08G06620, OMERI08G06650, OMERI08G06670, OMERI08G06690, OMERI08G06700,
OMERI08G06810, OMERI08G06840, OMERI08G06880, OMERI08G06890, OMERI08G06920, OMERI08G06940, OMERI08G06950, OMERI08G06980, OMERI08G07010, OMERI08G07060, OMERI08G07100, OMERI08G07120, OMERI08G07140, OMERI08G07170, OMERI08G07200, OMERI08G07250, OMERI08G07300, OMERI08G07310, OMERI08G07320, OMERI08G07330, OMERI08G07340, OMERI08G07410, OMERI08G07420, OMERI08G07430, OMERI08G07460,
OMERI08G07470, OMERI08G07480, OMERI08G07500, OMERI08G07560, OMERI08G07580, OMERI08G07600, OMERI08G07630, OMERI08G07640, OMERI08G07650, OMERI08G07660, OMERI08G07680, OMERI08G07770, OMERI08G07800, OMERI08G07840, OMERI08G07890, OMERI08G07940, OMERI08G07970, OMERI08G07980, OMERI08G07990, OMERI08G08000, OMERI08G08070, OMERI08G08110, OMERI08G08130, OMERI08G08150, OMERI08G08170,
OMERI08G08180, OMERI08G08200, OMERI08G08210, OMERI08G08220, OMERI08G08230, OMERI08G08260, OMERI08G08280, OMERI08G08320, OMERI08G08330, OMERI08G08370, OMERI08G08410, OMERI08G08480, OMERI08G08530, OMERI08G08550, OMERI08G08620, OMERI08G08670, OMERI08G08710, OMERI08G08740, OMERI08G08820, OMERI08G08850, OMERI08G08870, OMERI08G08890, OMERI08G08910, OMERI08G08920, OMERI08G08940,
OMERI08G08950, OMERI08G08960, OMERI08G08970, OMERI08G09000, OMERI08G09030, OMERI08G09040, OMERI08G09060, OMERI08G09070, OMERI08G09120, OMERI08G09150, OMERI08G09190, OMERI08G09200, OMERI08G09230, OMERI08G09320, OMERI08G09460, OMERI08G09470, OMERI08G09480, OMERI08G09490, OMERI08G09530, OMERI08G09540, OMERI08G09580, OMERI08G09590, OMERI08G09620, OMERI08G09640, OMERI08G09650,
OMERI08G09670, OMERI08G09700, OMERI08G09710, OMERI08G09790, OMERI08G09800, OMERI08G09810, OMERI08G09820, OMERI08G09930, OMERI08G10100, OMERI08G10120, OMERI08G10130, OMERI08G10150, OMERI08G10170, OMERI08G10180, OMERI08G10200, OMERI08G10210, OMERI08G10280, OMERI08G10290, OMERI08G10320, OMERI08G10340, OMERI08G10370, OMERI08G10390, OMERI08G10460, OMERI08G10480, OMERI08G10520,
OMERI08G10540, OMERI08G10560, OMERI08G10590, OMERI08G10600, OMERI08G10690, OMERI08G10740, OMERI08G10800, OMERI08G10810, OMERI08G10880, OMERI08G10890, OMERI08G10910, OMERI08G10930, OMERI08G10940, OMERI08G10970, OMERI08G11120, OMERI08G11140, OMERI08G11200, OMERI08G11210, OMERI08G11230, OMERI08G11240, OMERI08G11300, OMERI08G11360, OMERI08G11380, OMERI08G11400, OMERI08G11430,
OMERI08G11490, OMERI08G11540, OMERI08G11550, OMERI08G11570, OMERI08G11600, OMERI08G11630, OMERI08G11660, OMERI08G11680, OMERI08G11730, OMERI08G11820, OMERI08G11840, OMERI08G11860, OMERI08G11870, OMERI08G11880, OMERI08G11910, OMERI08G11930, OMERI08G11980, OMERI08G11990, OMERI08G12050, OMERI08G12080, OMERI08G12110, OMERI08G12130, OMERI08G12140, OMERI08G12160, OMERI08G12180,
OMERI08G12190, OMERI08G12200, OMERI08G12210, OMERI08G12220, OMERI08G12230, OMERI08G12240, OMERI08G12250, OMERI08G12260, OMERI08G12270, OMERI08G12290, OMERI08G12350, OMERI08G12360, OMERI08G12390, OMERI08G12450, OMERI08G12470, OMERI08G12500, OMERI08G12540, OMERI08G12550, OMERI08G12560, OMERI08G12680, OMERI08G12690, OMERI08G12710, OMERI08G12720, OMERI08G12730, OMERI08G12850,
OMERI08G12860, OMERI08G12900, OMERI08G12940, OMERI08G13010, OMERI08G13020, OMERI08G13030, OMERI08G13050, OMERI08G13080, OMERI08G13100, OMERI08G13130, OMERI08G13150, OMERI08G13170, OMERI08G13200, OMERI08G13220, OMERI08G13230, OMERI08G13280, OMERI08G13290, OMERI08G13300, OMERI08G13310, OMERI08G13390, OMERI08G13400, OMERI08G13410, OMERI08G13440, OMERI08G13480, OMERI08G13510,
OMERI08G13520, OMERI08G13530, OMERI08G13610, OMERI08G13630, OMERI08G13670, OMERI08G13810, OMERI08G13890, OMERI08G13920, OMERI08G13950, OMERI08G13970, OMERI08G13980, OMERI08G14030, OMERI08G14050, OMERI08G14060, OMERI08G14090, OMERI08G14130, OMERI08G14140, OMERI08G14150, OMERI08G14170, OMERI08G14190, OMERI08G14270, OMERI08G14390, OMERI08G14440, OMERI08G14450, OMERI08G14490,
OMERI08G14500, OMERI08G14510, OMERI08G14560, OMERI08G14600, OMERI08G14630, OMERI08G14640, OMERI08G14650, OMERI08G14660, OMERI08G14690, OMERI08G14720, OMERI08G14760, OMERI08G14800, OMERI08G14820, OMERI08G14870, OMERI08G14920, OMERI08G14950, OMERI08G14980, OMERI08G15050, OMERI08G15090, OMERI08G15120, OMERI08G15150, OMERI08G15160, OMERI08G15200, OMERI08G15230, OMERI08G15250,
OMERI08G15260, OMERI08G15290, OMERI08G15300, OMERI08G15360, OMERI08G15370, OMERI08G15460, OMERI08G15490, OMERI08G15510, OMERI08G15530, OMERI08G15540, OMERI08G15620, OMERI08G15640, OMERI08G15650, OMERI08G15660, OMERI08G15670, OMERI08G15680, OMERI08G15690, OMERI08G15700, OMERI08G15720, OMERI08G15730, OMERI08G15740, OMERI08G15750, OMERI08G15760, OMERI08G15770, OMERI08G15790,
OMERI08G15810, OMERI08G15850, OMERI08G15860, OMERI08G15870, OMERI08G15880, OMERI08G15890, OMERI08G15900, OMERI08G15930, OMERI08G15990, OMERI08G16010, OMERI08G16020, OMERI08G16030, OMERI08G16060, OMERI08G16130, OMERI08G16150, OMERI08G16160, OMERI08G16230, OMERI08G16310, OMERI08G16450, OMERI08G16470, OMERI08G16520, OMERI08G16530, OMERI08G16540, OMERI08G16560, OMERI08G16570,
OMERI08G16580, OMERI08G16620, OMERI08G16660, OMERI08G16680, OMERI08G16690, OMERI08G16720, OMERI08G16740, OMERI08G16760, OMERI08G16800, OMERI08G16830, OMERI08G16840, OMERI08G16880, OMERI08G16950, OMERI08G16980, OMERI08G17080, OMERI08G17090, OMERI08G17100, OMERI08G17110, OMERI08G17120, OMERI08G17180, OMERI08G17210, OMERI08G17270, OMERI08G17280, OMERI08G17290, OMERI08G17310,
OMERI08G17330, OMERI08G17350, OMERI08G17370, OMERI08G17390, OMERI08G17410, OMERI08G17510, OMERI08G17540, OMERI08G17550, OMERI08G17590, OMERI08G17600, OMERI08G17680, OMERI08G17690, OMERI08G17700, OMERI08G17720, OMERI08G17760, OMERI08G17780, OMERI08G17790, OMERI08G17800, OMERI08G17810, OMERI08G17820, OMERI08G17940, OMERI08G18060, OMERI08G18080, OMERI08G18100, OMERI08G18110,
OMERI08G18120, OMERI08G18130, OMERI08G18140, OMERI08G18180, OMERI08G18200, OMERI08G18210, OMERI08G18220, OMERI08G18240, OMERI08G18250, OMERI08G18260, OMERI08G18270, OMERI08G18350, OMERI08G18360, OMERI08G18380, OMERI08G18430, OMERI08G18480, OMERI08G18490, OMERI08G18510, OMERI08G18590, OMERI08G18620, OMERI08G18690, OMERI08G18700, OMERI08G18740, OMERI08G18750, OMERI08G18810,
OMERI08G18830, OMERI08G18840, OMERI08G18920, OMERI08G18930, OMERI09G00050, OMERI09G00060, OMERI09G00070, OMERI09G00100, OMERI09G00110, OMERI09G00170, OMERI09G00210, OMERI09G00230, OMERI09G00390, OMERI09G00400, OMERI09G00410, OMERI09G00470, OMERI09G00490, OMERI09G00500, OMERI09G00510, OMERI09G00530, OMERI09G00540, OMERI09G00570, OMERI09G00590, OMERI09G00620, OMERI09G00690,
OMERI09G00710, OMERI09G00740, OMERI09G00770, OMERI09G00890, OMERI09G00900, OMERI09G00910, OMERI09G00920, OMERI09G00990, OMERI09G01060, OMERI09G01200, OMERI09G01230, OMERI09G01240, OMERI09G01270, OMERI09G01310, OMERI09G01320, OMERI09G01330, OMERI09G01390, OMERI09G01430, OMERI09G01440, OMERI09G01500, OMERI09G01550, OMERI09G01640, OMERI09G01680, OMERI09G01690, OMERI09G01700,
OMERI09G01790, OMERI09G01810, OMERI09G01890, OMERI09G01910, OMERI09G01940, OMERI09G01960, OMERI09G01980, OMERI09G02000, OMERI09G02090, OMERI09G02100, OMERI09G02150, OMERI09G02170, OMERI09G02220, OMERI09G02230, OMERI09G02310, OMERI09G02320, OMERI09G02330, OMERI09G02400, OMERI09G02440, OMERI09G02460, OMERI09G02470, OMERI09G02480, OMERI09G02500, OMERI09G02550, OMERI09G02580,
OMERI09G02590, OMERI09G02600, OMERI09G02620, OMERI09G02670, OMERI09G02710, OMERI09G02750, OMERI09G02800, OMERI09G02850, OMERI09G02870, OMERI09G02880, OMERI09G02920, OMERI09G02950, OMERI09G03020, OMERI09G03050, OMERI09G03140, OMERI09G03150, OMERI09G03160, OMERI09G03180, OMERI09G03210, OMERI09G03230, OMERI09G03240, OMERI09G03260, OMERI09G03280, OMERI09G03290, OMERI09G03320,
OMERI09G03330, OMERI09G03420, OMERI09G03430, OMERI09G03450, OMERI09G03480, OMERI09G03490, OMERI09G03520, OMERI09G03530, OMERI09G03570, OMERI09G03580, OMERI09G03600, OMERI09G03620, OMERI09G03650, OMERI09G03690, OMERI09G03720, OMERI09G03730, OMERI09G03750, OMERI09G03850, OMERI09G03930, OMERI09G03940, OMERI09G03950, OMERI09G03960, OMERI09G03970, OMERI09G04000, OMERI09G04060,
OMERI09G04110, OMERI09G04120, OMERI09G04130, OMERI09G04230, OMERI09G04250, OMERI09G04270, OMERI09G04340, OMERI09G04360, OMERI09G04410, OMERI09G04420, OMERI09G04430, OMERI09G04440, OMERI09G04460, OMERI09G04470, OMERI09G04480, OMERI09G04540, OMERI09G04550, OMERI09G04580, OMERI09G04610, OMERI09G04650, OMERI09G04740, OMERI09G04790, OMERI09G04840, OMERI09G04850, OMERI09G04860,
OMERI09G04960, OMERI09G04990, OMERI09G05050, OMERI09G05080, OMERI09G05140, OMERI09G05190, OMERI09G05210, OMERI09G05270, OMERI09G05280, OMERI09G05290, OMERI09G05350, OMERI09G05360, OMERI09G05430, OMERI09G05440, OMERI09G05520, OMERI09G05560, OMERI09G05620, OMERI09G05650, OMERI09G05660, OMERI09G05690, OMERI09G05760, OMERI09G05790, OMERI09G05800, OMERI09G05810, OMERI09G05820,
OMERI09G05880, OMERI09G05900, OMERI09G05920, OMERI09G05950, OMERI09G05970, OMERI09G06060, OMERI09G06070, OMERI09G06100, OMERI09G06120, OMERI09G06170, OMERI09G06180, OMERI09G06210, OMERI09G06220, OMERI09G06230, OMERI09G06250, OMERI09G06260, OMERI09G06280, OMERI09G06300, OMERI09G06320, OMERI09G06330, OMERI09G06340, OMERI09G06350, OMERI09G06370, OMERI09G06410, OMERI09G06420,
OMERI09G06450, OMERI09G06460, OMERI09G06480, OMERI09G06510, OMERI09G06520, OMERI09G06540, OMERI09G06550, OMERI09G06560, OMERI09G06580, OMERI09G06590, OMERI09G06600, OMERI09G06630, OMERI09G06650, OMERI09G06690, OMERI09G06710, OMERI09G06750, OMERI09G06760, OMERI09G06790, OMERI09G06800, OMERI09G06830, OMERI09G06840, OMERI09G06860, OMERI09G06870, OMERI09G06890, OMERI09G06900,
OMERI09G06920, OMERI09G06990, OMERI09G07130, OMERI09G07170, OMERI09G07190, OMERI09G07220, OMERI09G07250, OMERI09G07260, OMERI09G07270, OMERI09G07290, OMERI09G07300, OMERI09G07310, OMERI09G07340, OMERI09G07380, OMERI09G07390, OMERI09G07400, OMERI09G07430, OMERI09G07460, OMERI09G07520, OMERI09G07580, OMERI09G07590, OMERI09G07630, OMERI09G07720, OMERI09G07730, OMERI09G07740,
OMERI09G07770, OMERI09G07800, OMERI09G07820, OMERI09G07850, OMERI09G07890, OMERI09G07900, OMERI09G07930, OMERI09G07940, OMERI09G07950, OMERI09G07970, OMERI09G07990, OMERI09G08030, OMERI09G08090, OMERI09G08100, OMERI09G08110, OMERI09G08130, OMERI09G08180, OMERI09G08240, OMERI09G08260, OMERI09G08280, OMERI09G08300, OMERI09G08410, OMERI09G08430, OMERI09G08470, OMERI09G08490,
OMERI09G08550, OMERI09G08610, OMERI09G08630, OMERI09G08650, OMERI09G08670, OMERI09G08690, OMERI09G08700, OMERI09G08710, OMERI09G08730, OMERI09G08740, OMERI09G08750, OMERI09G08780, OMERI09G08830, OMERI09G08860, OMERI09G08900, OMERI09G08920, OMERI09G08930, OMERI09G08940, OMERI09G08950, OMERI09G08960, OMERI09G08990, OMERI09G09000, OMERI09G09010, OMERI09G09030, OMERI09G09050,
OMERI09G09080, OMERI09G09110, OMERI09G09120, OMERI09G09130, OMERI09G09140, OMERI09G09150, OMERI09G09180, OMERI09G09210, OMERI09G09220, OMERI09G09230, OMERI09G09240, OMERI09G09300, OMERI09G09340, OMERI09G09360, OMERI09G09390, OMERI09G09430, OMERI09G09440, OMERI09G09450, OMERI09G09480, OMERI09G09500, OMERI09G09540, OMERI09G09560, OMERI09G09580, OMERI09G09590, OMERI09G09600,
OMERI09G09610, OMERI09G09620, OMERI09G09630, OMERI09G09680, OMERI09G09700, OMERI09G09710, OMERI09G09740, OMERI09G09820, OMERI09G09920, OMERI09G09970, OMERI09G10030, OMERI09G10040, OMERI09G10070, OMERI09G10090, OMERI09G10110, OMERI09G10150, OMERI09G10190, OMERI09G10200, OMERI09G10220, OMERI09G10230, OMERI09G10280, OMERI09G10290, OMERI09G10300, OMERI09G10310, OMERI09G10320,
OMERI09G10330, OMERI09G10440, OMERI09G10450, OMERI09G10520, OMERI09G10580, OMERI09G10590, OMERI09G10600, OMERI09G10620, OMERI09G10630, OMERI09G10640, OMERI09G10650, OMERI09G10660, OMERI09G10730, OMERI09G10740, OMERI09G10770, OMERI09G10780, OMERI09G10790, OMERI09G10800, OMERI09G10810, OMERI09G10860, OMERI09G10900, OMERI09G10910, OMERI09G10920, OMERI09G10960, OMERI09G11010,
OMERI09G11040, OMERI09G11060, OMERI09G11070, OMERI09G11080, OMERI09G11130, OMERI09G11150, OMERI09G11180, OMERI09G11210, OMERI09G11250, OMERI09G11270, OMERI09G11300, OMERI09G11320, OMERI09G11350, OMERI09G11360, OMERI09G11370, OMERI09G11400, OMERI09G11410, OMERI09G11420, OMERI09G11440, OMERI09G11460, OMERI09G11480, OMERI09G11510, OMERI09G11520, OMERI09G11530, OMERI09G11540,
OMERI09G11580, OMERI09G11590, OMERI09G11610, OMERI09G11640, OMERI09G11650, OMERI09G11660, OMERI09G11680, OMERI09G11720, OMERI09G11730, OMERI09G11800, OMERI09G11880, OMERI09G11900, OMERI09G11940, OMERI09G11950, OMERI09G12020, OMERI09G12040, OMERI09G12070, OMERI09G12090, OMERI09G12120, OMERI09G12130, OMERI09G12140, OMERI09G12150, OMERI09G12190, OMERI09G12220, OMERI09G12340,
OMERI09G12370, OMERI09G12390, OMERI09G12410, OMERI09G12420, OMERI09G12430, OMERI09G12470, OMERI09G12520, OMERI09G12560, OMERI09G12580, OMERI09G12590, OMERI09G12620, OMERI09G12640, OMERI09G12690, OMERI09G12700, OMERI09G12740, OMERI09G12770, OMERI09G12780, OMERI09G12790, OMERI09G12830, OMERI09G12840, OMERI09G12860, OMERI09G12870, OMERI09G12880, OMERI09G12900, OMERI09G12910,
OMERI09G12930, OMERI09G12960, OMERI09G12980, OMERI09G12990, OMERI09G13000, OMERI09G13040, OMERI09G13090, OMERI09G13100, OMERI09G13120, OMERI09G13130, OMERI09G13180, OMERI09G13200, OMERI09G13210, OMERI09G13220, OMERI09G13280, OMERI09G13290, OMERI09G13300, OMERI09G13330, OMERI09G13400, OMERI09G13460, OMERI09G13470, OMERI09G13490, OMERI09G13520, OMERI09G13530, OMERI09G13540,
OMERI09G13560, OMERI09G13580, OMERI09G13610, OMERI09G13660, OMERI09G13680, OMERI09G13710, OMERI09G13720, OMERI09G13740, OMERI09G13750, OMERI09G13790, OMERI09G13920, OMERI09G13990, OMERI09G14000, OMERI09G14020, OMERI09G14060, OMERI09G14070, OMERI09G14130, OMERI09G14180, OMERI09G14210, OMERI09G14230, OMERI09G14240, OMERI09G14250, OMERI09G14260, OMERI09G14270, OMERI09G14280,
OMERI09G14290, OMERI09G14300, OMERI09G14320, OMERI09G14330, OMERI09G14350, OMERI09G14360, OMERI09G14370, OMERI09G14380, OMERI09G14410, OMERI09G14420, OMERI09G14490, OMERI09G14510, OMERI09G14570, OMERI09G14580, OMERI09G14610, OMERI09G14690, OMERI09G14710, OMERI09G14730, OMERI09G14760, OMERI09G14810, OMERI09G14820, OMERI09G14830, OMERI09G14840, OMERI09G14860, OMERI09G14900,
OMERI09G14920, OMERI09G15010, OMERI09G15050, OMERI09G15100, OMERI09G15120, OMERI10G00010, OMERI10G00020, OMERI10G00050, OMERI10G00080, OMERI10G00100, OMERI10G00130, OMERI10G00200, OMERI10G00210, OMERI10G00250, OMERI10G00320, OMERI10G00350, OMERI10G00360, OMERI10G00370, OMERI10G00440, OMERI10G00660, OMERI10G00690, OMERI10G00720, OMERI10G00730, OMERI10G00770, OMERI10G00820
